A KEGG organism pathway
Organism: Rhizobium lentis (Prokaryotes > Bacteria > Alphaproteobacteria > Rhizobium)
Derived from the reference map by orthology, which does not show that the pathway is active here.

Reactions
UDP-N-acetyl-alpha-D-glucosamine => UDP-N-acetyl-3-(1-carboxyvinyl)-D-glucosamine. Phosphoenolpyruvate + UDP-N-acetyl-alpha-D-glucosamine <=> UDP-N-acetyl-3-(1-carboxyvinyl)-D-glucosamine + Orthophosphate (R00660, EC 2.5.1.7). Catalysed by UDP-N-acetylglucosamine 1-carboxyvinyltransferase: murA (J0663_11645).
UDP-N-acetyl-3-(1-carboxyvinyl)-D-glucosamine => UDP-N-acetylmuramate. UDP-N-acetylmuramate + NAD+ <=> UDP-N-acetyl-3-(1-carboxyvinyl)-D-glucosamine + NADH + H+ (R03191, EC 1.3.1.98). Catalysed by UDP-N-acetylmuramate dehydrogenase: murB (J0663_01740).
UDP-N-acetylmuramate => UDP-N-acetylmuramoyl-L-alanine. ATP + UDP-N-acetylmuramate + L-Alanine <=> ADP + Orthophosphate + UDP-N-acetylmuramoyl-L-alanine (R03193, EC 6.3.2.8). Catalysed by UDP-N-acetylmuramate--alanine ligase: J0663_01745.
UDP-N-acetylmuramoyl-L-alanine => UDP-N-acetylmuramoyl-L-alanyl-D-glutamate. ATP + UDP-N-acetylmuramoyl-L-alanine + D-Glutamate <=> ADP + Orthophosphate + UDP-N-acetylmuramoyl-L-alanyl-D-glutamate (R02783, EC 6.3.2.9). Catalysed by UDP-N-acetylmuramoylalanine--D-glutamate ligase: J0663_01760.
UDP-N-acetylmuramoyl-L-alanyl-gamma-D-glutamyl-L-lysine + D-Alanyl-D-alanine => UDPMurNAc(oyl-L-Ala-D-gamma-Glu-L-Lys-D-Ala-D-Ala). ATP + UDP-N-acetylmuramoyl-L-alanyl-gamma-D-glutamyl-L-lysine + D-Alanyl-D-alanine <=> ADP + Orthophosphate + UDPMurNAc(oyl-L-Ala-D-gamma-Glu-L-Lys-D-Ala-D-Ala) (R04573, EC 6.3.2.10). Catalysed by UDP-N-acetylmuramoyl-tripeptide--D-alanyl-D-alanine ligase: J0663_01770.
UDPMurNAc(oyl-L-Ala-D-gamma-Glu-L-Lys-D-Ala-D-Ala) + di-trans,poly-cis-Undecaprenyl phosphate => MurAc(oyl-L-Ala-D-gamma-Glu-L-Lys-D-Ala-D-Ala)-diphospho-undecaprenol. UDPMurNAc(oyl-L-Ala-D-gamma-Glu-L-Lys-D-Ala-D-Ala) + di-trans,poly-cis-Undecaprenyl phosphate <=> UMP + MurAc(oyl-L-Ala-D-gamma-Glu-L-Lys-D-Ala-D-Ala)-diphospho-undecaprenol (R05629, EC 2.7.8.13). Catalysed by phospho-N-acetylmuramoyl-pentapeptide-transferase: J0663_01765.
MurAc(oyl-L-Ala-D-gamma-Glu-L-Lys-D-Ala-D-Ala)-diphospho-undecaprenol => Undecaprenyl-diphospho-N-acetylmuramoyl-(N-acetylglucosamine)-L-alanyl-gamma-D-glutamyl-L-lysyl-D-alanyl-D-alanine. MurAc(oyl-L-Ala-D-gamma-Glu-L-Lys-D-Ala-D-Ala)-diphospho-undecaprenol + UDP-N-acetyl-alpha-D-glucosamine <=> Undecaprenyl-diphospho-N-acetylmuramoyl-(N-acetylglucosamine)-L-alanyl-gamma-D-glutamyl-L-lysyl-D-alanyl-D-alanine + UDP (R05662, EC 2.4.1.227). Catalysed by UDP-N-acetylglucosamine--N-acetylmuramyl-(pentapeptide) pyrophosphoryl-undecaprenol N-acetylglucosamine transferase: murG (J0663_01750).
UDP-N-acetylmuramoyl-L-alanyl-D-glutamate => UDP-N-acetylmuramoyl-L-alanyl-gamma-D-glutamyl-meso-2,6-diaminopimelate. ATP + UDP-N-acetylmuramoyl-L-alanyl-D-glutamate + meso-2,6-Diaminoheptanedioate <=> ADP + Orthophosphate + UDP-N-acetylmuramoyl-L-alanyl-gamma-D-glutamyl-meso-2,6-diaminopimelate (R02788, EC 6.3.2.13). Catalysed by UDP-N-acetylmuramoyl-L-alanyl-D-glutamate--2,6-diaminopimelate ligase: J0663_01775.
UDP-N-acetylmuramoyl-L-alanyl-gamma-D-glutamyl-meso-2,6-diaminopimelate + D-Alanyl-D-alanine => UDP-N-acetylmuramoyl-L-alanyl-D-glutamyl-6-carboxy-L-lysyl-D-alanyl-D-alanine. ATP + UDP-N-acetylmuramoyl-L-alanyl-gamma-D-glutamyl-meso-2,6-diaminopimelate + D-Alanyl-D-alanine <=> ADP + Orthophosphate + UDP-N-acetylmuramoyl-L-alanyl-D-glutamyl-6-carboxy-L-lysyl-D-alanyl-D-alanine (R04617, EC 6.3.2.10). Catalysed by UDP-N-acetylmuramoyl-tripeptide--D-alanyl-D-alanine ligase: J0663_01770.
UDP-N-acetylmuramoyl-L-alanyl-D-glutamyl-6-carboxy-L-lysyl-D-alanyl-D-alanine + di-trans,poly-cis-Undecaprenyl phosphate => Undecaprenyl-diphospho-N-acetylmuramoyl-L-alanyl-D-glutamyl-meso-2,6-diaminopimeloyl-D-alanyl-D-alanine. UDP-N-acetylmuramoyl-L-alanyl-D-glutamyl-6-carboxy-L-lysyl-D-alanyl-D-alanine + di-trans,poly-cis-Undecaprenyl phosphate <=> UMP + Undecaprenyl-diphospho-N-acetylmuramoyl-L-alanyl-D-glutamyl-meso-2,6-diaminopimeloyl-D-alanyl-D-alanine (R05630, EC 2.7.8.13). Catalysed by phospho-N-acetylmuramoyl-pentapeptide-transferase: J0663_01765.
Undecaprenyl-diphospho-N-acetylmuramoyl-L-alanyl-D-glutamyl-meso-2,6-diaminopimeloyl-D-alanyl-D-alanine => Undecaprenyl-diphospho-N-acetylmuramoyl-(N-acetylglucosamine)-L-alanyl-D-glutamyl-meso-2,6-diaminopimeloyl-D-alanyl-D-alanine. Undecaprenyl-diphospho-N-acetylmuramoyl-L-alanyl-D-glutamyl-meso-2,6-diaminopimeloyl-D-alanyl-D-alanine + UDP-N-acetyl-alpha-D-glucosamine <=> Undecaprenyl-diphospho-N-acetylmuramoyl-(N-acetylglucosamine)-L-alanyl-D-glutamyl-meso-2,6-diaminopimeloyl-D-alanyl-D-alanine + UDP (R05032, EC 2.4.1.227). Catalysed by UDP-N-acetylglucosamine--N-acetylmuramyl-(pentapeptide) pyrophosphoryl-undecaprenol N-acetylglucosamine transferase: murG.
UDP-N-acetyl-3-(1-carboxyvinyl)-D-glucosamine => UDP-N-acetylmuramate. UDP-N-acetylmuramate + NADP+ <=> UDP-N-acetyl-3-(1-carboxyvinyl)-D-glucosamine + NADPH + H+ (R03192, EC 1.3.1.98). Catalysed by UDP-N-acetylmuramate dehydrogenase: murB.
D-Alanine <=> D-Alanyl-D-alanine. ATP + 2 D-Alanine <=> ADP + Orthophosphate + D-Alanyl-D-alanine (R01150, EC 6.3.2.4). Catalysed by D-alanine-D-alanine ligase: J0663_01730, J0663_21915.
trans,trans-Farnesyl diphosphate => di-trans,poly-cis-Undecaprenyl diphosphate. trans,trans-Farnesyl diphosphate + 8 Isopentenyl diphosphate <=> di-trans,poly-cis-Undecaprenyl diphosphate + 8 Diphosphate (R06447, EC 2.5.1.31). Catalysed by undecaprenyl diphosphate synthase: J0663_18985.
di-trans,poly-cis-Undecaprenyl diphosphate => di-trans,poly-cis-Undecaprenyl phosphate. di-trans,poly-cis-Undecaprenyl diphosphate + H2O <=> di-trans,poly-cis-Undecaprenyl phosphate + Orthophosphate (R05627, EC 3.6.1.27). Catalysed by undecaprenyl-diphosphatase: J0663_10305.

Other genes on the map
mtgA (J0663_08070): monofunctional biosynthetic peptidoglycan transglycosylase [K03814; EC 2.4.99.28]
J0663_09420: penicillin-binding protein [K05366; EC 2.4.99.28, 3.4.16.4]
J0663_14360: PBP1A family penicillin-binding protein [K05366; EC 2.4.99.28, 3.4.16.4]
J0663_15115: penicillin-binding protein [K05366; EC 2.4.99.28, 3.4.16.4]
J0663_17160: penicillin-binding protein 1A [K05366; EC 2.4.99.28, 3.4.16.4]
pbpC (J0663_26620): penicillin-binding protein 1C [K05367; EC 2.4.99.28]
ftsW (J0663_01755): putative lipid II flippase FtsW [K03588; EC 2.4.99.28]
J0663_01780: penicillin-binding protein 2 [K03587; EC 3.4.16.4]
J0663_13415: D-alanyl-D-alanine carboxypeptidase [K07258; EC 3.4.16.4]
J0663_20245: D-alanyl-D-alanine carboxypeptidase [K07258; EC 3.4.16.4]
J0663_20505: D-alanyl-D-alanine carboxypeptidase [K07258; EC 3.4.16.4]
J0663_21225: serine hydrolase [K07258; EC 3.4.16.4]

The pathway described above: Peptidoglycan biosynthesis - Rhizobium lentis
KEGG pathway rln00550
Class: Metabolism > Glycan biosynthesis and metabolism
